Regulon: Araip.RM65A targets
Species: Arachis ipaensis
Database: PlantRegMap
Method: promoter scan with the factor's binding motif, no further support

Genes with the motif in their promoter (558):
Araip.G8VRW Araip.YQW33 Araip.3Q8UK Araip.DW12Y Araip.YC9HS Araip.3XA8B Araip.BJK02 Araip.SN28B Araip.FU1NP Araip.LS322 Araip.QN9GG Araip.W4SPX Araip.605SY Araip.PR55J Araip.L9I8Z Araip.7Y2VU Araip.SE3MC Araip.AL7QR Araip.SK1RH Araip.3V2GW Araip.VK6J8 Araip.4P6HT Araip.7909R Araip.66MK2 Araip.U02RS
Araip.ZB1UD Araip.YM46W Araip.V2F19 Araip.M7SF9 Araip.S0EN6 Araip.4W042 Araip.MGE8C Araip.SV63U Araip.309FF Araip.8BA3N Araip.Z642F Araip.1Z1GA Araip.0X4NL Araip.GVP4D Araip.09UES Araip.072GC Araip.DI2X4 Araip.EZ87E Araip.QP301 Araip.5YX35 Araip.X4U9P Araip.E93NX Araip.Q04NU Araip.8H3SQ Araip.45E81
Araip.K2I95 Araip.4TC7P Araip.08ZWX Araip.AER6S Araip.S909G Araip.RT9GM Araip.ED9LT Araip.JCI5R Araip.M7K26 Araip.M5ZXN Araip.CU4DG Araip.P048V Araip.QP3G4 Araip.CK6FF Araip.WL58S Araip.QDN6F Araip.1N1PF Araip.GW53W Araip.QP2XD Araip.2R38I Araip.YL9AF Araip.KG47K Araip.467WI Araip.4T4UH Araip.Y0C4V
Araip.L1T3E Araip.50XUH Araip.W4VCQ Araip.P8M4I Araip.MHR6K Araip.EU837 Araip.K6Q3Y Araip.4K7Z6 Araip.ZQB52 Araip.4K0TJ Araip.P5Z86 Araip.QMC6Z Araip.EZ6CJ Araip.ERV29 Araip.R56PS Araip.K3EAN Araip.70CKT Araip.JI7AG Araip.48ER9 Araip.F3AB2 Araip.73UW5 Araip.5F1QQ Araip.XI632 Araip.FHB4T Araip.SP8PR
Araip.U9L4N Araip.XWZ46 Araip.IW6NU Araip.5ED43 Araip.2U4MN Araip.GC2RS Araip.Y4C88 Araip.VA3R7 Araip.XTW4A Araip.TSX3Z Araip.PQE5H Araip.XAU4Q Araip.GQX1K Araip.K7TP1 Araip.SD97E Araip.W5V9C Araip.W3HL3 Araip.UUZ6A Araip.D6I05 Araip.I64NG Araip.5W4XZ Araip.UHM0G Araip.T3PT5 Araip.4P4A1 Araip.0B6H1
Araip.43R1J Araip.Q39XN Araip.E242X Araip.PP4Z3 Araip.L8675 Araip.9R6CL Araip.704CD Araip.79P5T Araip.34L7D Araip.LM8R6 Araip.J75KM Araip.72ZCG Araip.E0MGA Araip.Q1XT0 Araip.YBQ1X Araip.2XW37 Araip.7WE2H Araip.C5145 Araip.8C7YX Araip.LAW7P Araip.KP6Q4 Araip.986CG Araip.K94XG Araip.7H6AZ Araip.ADC8R
Araip.9K3A2 Araip.5QF5B Araip.NP9KT Araip.PJ0LD Araip.L7IFT Araip.D8MQT Araip.IVG5H Araip.Z9C0B Araip.HH4NV Araip.AU0LR Araip.D56H1 Araip.DK4JW Araip.GY8MM Araip.A5K65 Araip.CF3L2 Araip.56JEG Araip.C94SG Araip.DHN5F Araip.MZ6FM Araip.5RS6R Araip.6E3JF Araip.E6T7X Araip.9I6MP Araip.U8RR7 Araip.KL3B6
Araip.0P53G Araip.YLP7A Araip.FQ90S Araip.W77NN Araip.E7I7Z Araip.GV2B3 Araip.RU9MC Araip.Z2S9D Araip.S87F1 Araip.XH0KD Araip.L6WV9 Araip.4D0TN Araip.3Y1JD Araip.8DG38 Araip.J5AML Araip.59R5M Araip.B7QQB Araip.N5DPA Araip.3YC5L Araip.8H742 Araip.SS53P Araip.Q7M7G Araip.89FXQ Araip.P2G41 Araip.0JB6H
Araip.KWC9T Araip.142SX Araip.QKJ0T Araip.D5FHV Araip.EJ22R Araip.9DU57 Araip.P7XGH Araip.5M56B Araip.UHZ8X Araip.8X2JQ Araip.3G26Q Araip.7ZD87 Araip.VA90H Araip.H78X2 Araip.V6H20 Araip.ZH9N0 Araip.CT0LW Araip.S5WT5 Araip.P3BTZ Araip.H5MKA Araip.AA42A Araip.AZ0DK Araip.NA1KX Araip.K56RN Araip.SI3EX
Araip.KA127 Araip.S32XT Araip.FQ8EI Araip.2E9Q0 Araip.QA54P Araip.HIG3P Araip.WQ37R Araip.DRI1Q Araip.VX60S Araip.1A8BK Araip.Q94B9 Araip.G92JZ Araip.PXN7U Araip.YYX61 Araip.SM9HN Araip.W7ZUF Araip.I269H Araip.A3V01 Araip.K6P7L Araip.HSJ5E Araip.IAJ6G Araip.S4KQV Araip.VR60I Araip.7Z0C2 Araip.4M5PN
Araip.PK9N2 Araip.55INA Araip.MB9WL Araip.5T1QZ Araip.98IV4 Araip.2AQ03 Araip.XM92S Araip.C7I73 Araip.F8EPN Araip.0299L Araip.T3L7M Araip.DTV70 Araip.J41VC Araip.HL2VX Araip.D0W2Y Araip.C7SZR Araip.K4K8V Araip.8K0NN Araip.2TV8T Araip.1CY01 Araip.D4AHC Araip.S85MS Araip.C3KYB Araip.4P4HG Araip.NTQ7I
Araip.T6UB6 Araip.95VA5 Araip.QH7DM Araip.51MSV Araip.WI0CI Araip.607JH Araip.WBJ1M Araip.ACE37 Araip.L0XYV Araip.0J328 Araip.72NB4 Araip.KLT45 Araip.J078C Araip.P1GI9 Araip.T11BB Araip.3W21Y Araip.0L45L Araip.0I39J Araip.6XF23 Araip.HX49L Araip.06FC6 Araip.Q7QMB Araip.XKG1J Araip.Q8AEI Araip.C70U7
Araip.S5MJW Araip.Q1SAR Araip.7XU1G Araip.J993Y Araip.EVS5T Araip.6PB7B Araip.DBF4A Araip.37CJP Araip.Z8I6B Araip.E0MJB Araip.HPY1T Araip.4H0IN Araip.MT0F6 Araip.4R61W Araip.G6LPB Araip.QSJ05 Araip.PCQ6A Araip.2WM6Z Araip.A8RDR Araip.EJU2C Araip.PN6DH Araip.7YJ6V Araip.94FAY Araip.Q2L17 Araip.7P6AI
Araip.C0SVX Araip.ZQ3Q0 Araip.E8ET3 Araip.DH1E6 Araip.37S9E Araip.9Q1HG Araip.UE8MJ Araip.Y9M3Z Araip.DU3BQ Araip.JNA2K Araip.T3G5J Araip.4F1IC Araip.P78H4 Araip.M8GI8 Araip.IN1U1 Araip.QPH6A Araip.FL0V7 Araip.X9B0K Araip.R5EBU Araip.IN3N0 Araip.L9KIP Araip.M97GJ Araip.I9ZJ3 Araip.6Q4X9 Araip.NLH93
Araip.4XG6H Araip.4YG6Z Araip.QFH27 Araip.6IR4X Araip.G8JZP Araip.RNV93 Araip.0B03Z Araip.DZ5A7 Araip.52YBX Araip.2G7N3 Araip.UD8YW Araip.3BD5Q Araip.NI51L Araip.5IM42 Araip.4G9MK Araip.VFX46 Araip.I87AY Araip.WEQ20 Araip.ILD3G Araip.99LV6 Araip.N9ZCQ Araip.28VL4 Araip.18621 Araip.L2R4X Araip.3V265
Araip.24R15 Araip.IJ6VM Araip.DYQ3S Araip.SPM51 Araip.IW3PK Araip.2LM92 Araip.1UX13 Araip.DMA9G Araip.B5565 Araip.MLH0Y Araip.GW5CY Araip.I2QPU Araip.494RG Araip.G022K Araip.E06CP Araip.M1ETM Araip.WUQ3H Araip.P36ID Araip.1JZ7R Araip.90V1Z Araip.US39G Araip.BL2Y6 Araip.JKN5G Araip.X5SL4 Araip.69WKH
Araip.FE94Q Araip.FH4VX Araip.X6U9W Araip.QL51L Araip.LSW6W Araip.3W8UB Araip.N90RH Araip.000WR Araip.2S1IF Araip.37KVD Araip.D5YYK Araip.YU4RI Araip.7W39E Araip.JEU2G Araip.G4NQA Araip.3H60I Araip.E26FT Araip.FZ46B Araip.85AZ9 Araip.05BPC Araip.J87U8 Araip.TH9MV Araip.M5L90 Araip.MU5XW Araip.5V540
Araip.CP2BE Araip.35NZV Araip.KVQ8U Araip.4U5N7 Araip.VM8UD Araip.B3VTP Araip.6T6T5 Araip.JM5TE Araip.Y03J3 Araip.HVG2P Araip.8F7RT Araip.69UA7 Araip.A74FX Araip.97CRS Araip.X96VU Araip.DP4JF Araip.N3QJQ Araip.KI3IL Araip.KU8TR Araip.I7QPS Araip.EMI4R Araip.739PK Araip.X3G2J Araip.JE66F Araip.G3EM2
Araip.31UJ1 Araip.TFV2J Araip.L8JRF Araip.XK17I Araip.6T35D Araip.W61UJ Araip.TGR1I Araip.10LWC Araip.IU6WS Araip.39LYE Araip.K8PJZ Araip.93WG4 Araip.WV24P Araip.VBG2W Araip.MEW33 Araip.72V8C Araip.YX1DI Araip.H00Y0 Araip.AD1AP Araip.8A7B4 Araip.37P6N Araip.VWS8G Araip.78TCQ Araip.27INA Araip.I4558
Araip.YA0CB Araip.IJG8Q Araip.NED9I Araip.2HW11 Araip.1TK5T Araip.YIZ5A Araip.JZK62 Araip.BXV13 Araip.I12ZR Araip.JM48H Araip.ZD9NB Araip.E6GCM Araip.IP8SP Araip.0W0BL Araip.VZC42 Araip.XPP90 Araip.BCA9V Araip.AG54P Araip.SN134 Araip.I08KI Araip.9G4LV Araip.6L5YH Araip.Q617L Araip.M76HW Araip.YC6V5
Araip.GGE69 Araip.2K51C Araip.3AC26 Araip.HC8CQ Araip.UQ44M Araip.T8SMM Araip.B24BJ Araip.T3DRG Araip.CB94A Araip.Z71PW Araip.0T7XC Araip.EXQ89 Araip.S9YKB Araip.S7AV6 Araip.RS2EU Araip.XXH4Z Araip.PG63K Araip.GAH7A Araip.5PQ0T Araip.H3ANA Araip.CD8S3 Araip.ZLQ4Z Araip.J9UJ5 Araip.119W8 Araip.IHP9I
Araip.FV265 Araip.EG81N Araip.18MYY Araip.Y346W Araip.E4T3A Araip.8L8DB Araip.YUX7E Araip.A7YYP Araip.RW6GJ Araip.537DB Araip.Z5P8K Araip.VZ9V6 Araip.90YUN Araip.S0LKT Araip.YHW0K Araip.P9WCH Araip.DF1A3 Araip.L28UC Araip.MQ6LT Araip.3N29E Araip.X1NBE Araip.V2H41 Araip.FAS74 Araip.FUN7F Araip.77NJ9
Araip.LIY3A Araip.SYG2D Araip.736UF Araip.YAU7R Araip.TXW4U Araip.673NH Araip.Y69WY Araip.161FR
